Organism: Pseudoclavibacter helvolus. Proteins placed by automatic annotation (unreviewed entries).

Sub-pathway: UDP-alpha-D-glucuronate from UDP-alpha-D-glucose
Step 1 of 1: UDP-glucose 6-dehydrogenase (EC 1.1.1.22). Genes: FHX72_002597 (A0A7W4UQ17)
  UDP-alpha-D-glucose + 2 NAD(+) + H2O = UDP-alpha-D-glucuronate + 2 NADH + 3 H(+) [RHEA:23596]

Pathway: UDP-alpha-D-glucuronate biosynthesis (nucleotide-sugar biosynthesis) in Pseudoclavibacter helvolus.
